Clade-specific metabolism > Brassicaceae > glucosinolate degradation > nitrilase
Acer truncatum, MapMan bin assignment (PLAZA 5.0)

Identifier: 30.1.2.5
Parent bin: Clade-specific metabolism > Brassicaceae > glucosinolate degradation

Genes assigned to this bin (1):
- Atru.chr3.3159
